Gut microbiome atlas model msp_0068: Fructose and mannose metabolism
Organism: [Eubacterium] rectale (metagenomic species pangenome msp_0068)
16 reactions.
The model file names no subsystems; reactions are grouped by the subsystem or pathway that their identifiers have in BiGG, VMH, KEGG or MetaCyc, so a group may be only a fragment of its pathway.

reaction | equation | compartment | EC | gene rule | PMID
rxn01310: alpha-D-Glucose:NADP+ 1-oxidoreductase | NADPH + D-Glucose + H+ => NADP + Sorbitol | cytosol | 1.1.1.21 | - | -
rxn00634: D-Glucitol:NAD+ 2-oxidoreductase | NAD + Sorbitol <=> NADH + H+ + D-Fructose | cytosol | 1.1.1.14, 1.1.1.15 | - | -
rxn06348: Protein-N(pai)-phosphohistidine:sugar N(pai)-phosphotransferase | H+ + D-Fructose + Protein N-pros-phosphohistidine => D-fructose-1-phosphate + Protein histidine | cytosol | 2.7.1.69 | - | -
rxn01492: ATP:D-fructose-1-phosphate 6-phosphotransferase | ATP + D-fructose-1-phosphate => ADP + D-fructose-1,6-bisphosphate | cytosol | 2.7.1.56 | - | -
rxn01870: D-Fructose 1-phosphate D-glyceraldehyde-3-phosphate-lyase | D-fructose-1-phosphate => Glycerone-phosphate + D-Glyceraldehyde | cytosol | 4.1.2.13 | - | -
rxn01620: L-Fuculose-1-phosphate lactaldehyde-lyase | L-Fuculose1-phosphate <=> Glycerone-phosphate + L-Lactaldehyde | cytosol | 4.1.2.17 | - | -
rxn01621: L-Rhamnulose-1-phosphate lactaldehyde-lyase | L-Rhamnulose 1-phosphate <=> Glycerone-phosphate + L-Lactaldehyde | cytosol | 4.1.2.19 | - | -
rxn02092: D-Sorbitol:(acceptor) 1-oxidoreductase | FAD + Sorbitol <=> L-Sorbose + FADH2 | cytosol | 1.1.99.21 | - | -
rxn02161: ATP:L-rhamnulose 1-phosphotransferase | ATP + L-Rhamnulose <=> ADP + L-Rhamnulose 1-phosphate | cytosol | 2.7.1.5 | - | -
rxn02263: L-Fucose ketol-isomerase | L-Fucose <=> L-Fuculose | cytosol | 5.3.1.25 | - | -
rxn06201: Protein-N(pai)-phosphohistidine:sugar N(pai)-phosphotransferase | H+ + D-Mannose + Protein N-pros-phosphohistidine => D-mannose-6-phosphate + Protein histidine | cytosol | 2.7.1.69 | - | -
rxn01329: D-Mannose 6-phosphate 1,6-phosphomutase | D-mannose-6-phosphate <=> D-Mannose1-phosphate | cytosol | 5.4.2.8 | - | -
rxn00641: GTP:alpha-D-mannose-1-phosphate guanylyltransferase | GTP + D-Mannose1-phosphate <=> PPi + GDP-mannose | cytosol | 2.7.7.13 | - | -
rxn00642: GDPmannose 4,6-hydro-lyase | GDP-mannose => H2O + GDP-4-dehydro-D-rhamnose | cytosol | 4.2.1.47 | - | -
rxn02438: GDP-6-deoxy-D-mannose:NAD+ 4-oxidoreductase | NADH + H+ + GDP-4-dehydro-D-rhamnose => NAD + GDP-D-rhamnose | cytosol | 1.1.1.187, 1.1.1.281 | - | -
rxn02440: GDP-6-deoxy-D-mannose:NADP+ 4-oxidoreductase | NADP + GDP-D-rhamnose <=> NADPH + H+ + GDP-4-dehydro-D-rhamnose | cytosol | 1.1.1.187, 1.1.1.281 | - | -